L-proline biosynthesis in Klebsiella pneumoniae IS43

Class: Amino-acid biosynthesis. Proteins placed by automatic annotation (unreviewed entries).

Sub-pathway: L-proline from L-glutamate 5-semialdehyde
Step 1 of 1: pyrroline-5-carboxylate reductase (EC 1.5.1.2). Genes: proC (W1DIJ6)
  L-proline + NAD(+) = (S)-1-pyrroline-5-carboxylate + NADH + 2 H(+) [RHEA:14105]
  L-proline + NADP(+) = (S)-1-pyrroline-5-carboxylate + NADPH + 2 H(+) [RHEA:14109]
